Vitamin B6 metabolism in Tannerella sp 6 1 58FAA CT1
Subsystem of AGORA2 Tannerella sp 6 1 58FAA CT1, a genome-scale metabolic model of Tannerella sp 6 1 58FAA CT1, version 2.01. It holds 7 reactions and 6 genes.

reaction | equation | compartment | EC | gene rule | PMID
E4PD: Erythrose 4-phosphate dehydrogenase | D-Erythrose 4-phosphate + H2O + NAD+ ⇌ 4-Phospho-D-erythronate + 2 H+ + NADH | cytosol | 1.2.1.72 | HMPREF1033_RS15575 | -
PERD: Erythronate 4-phosphate (4per) dehydrogenase | 4-Phospho-D-erythronate + NAD+ ⇌ H+ + NADH + 2-Oxo-3-hydroxy-4-phosphobutanoate | cytosol | 1.1.1.290 | HMPREF1033_RS09045 | -
OHPBAT: O-Phospho-4-hydroxy-L-threonine:2-oxoglutarate aminotransferase | L-glutamate + 2-Oxo-3-hydroxy-4-phosphobutanoate ⇌ 2-Oxoglutarate + O-Phospho-4-hydroxy-L-threonine | cytosol | 2.6.1.52 | HMPREF1033_RS13830 | -
4HTHRS: 4-Hydroxy-L-threonine synthase | H2O + O-Phospho-4-hydroxy-L-threonine → 4-Hydroxy-L-threonine + phosphate | cytosol | 4.2.3.1 | HMPREF1033_RS10860 | -
PHTHRDH: NAD-dependent threonine 4-phosphate dehydrogenase | NAD+ + O-Phospho-4-hydroxy-L-threonine ⇌ 2-Amino-3-oxo-4-phosphonooxybutyrate + H+ + NADH | cytosol | 1.1.1.262 | HMPREF1033_RS05630 | -
PDX5PSYN: pyridoxine 5-phosphate synthase | 3-Amino-2-oxopropyl phosphate + 1-deoxy-D-xylulose 5-phosphate → 2 H2O + H+ + Pyridoxine 5-phosphate + phosphate | cytosol | 2.6.99.2 | HMPREF1033_RS12645 | -
PLPS: Pyridoxine biosynthesis glutamine amidotransferase | Glyceraldehyde 3-phosphate + L-glutamine + D-ribulose 5-phosphate(2-) → L-glutamate + 3 H2O + H+ + phosphate + Pyridoxal 5-phosphate | cytosol | 2.4.2.- | - | -

Genes: HMPREF1033_RS10860, HMPREF1033_RS15575, HMPREF1033_RS13830, HMPREF1033_RS12645, HMPREF1033_RS09045, HMPREF1033_RS05630